Pathway: Tryptophan metabolism - Methylocystis heyeri
KEGG pathway mhey00380
Organism: Methylocystis heyeri (Prokaryotes > Bacteria > Alphaproteobacteria > Methylocystis)
Genes are placed on KEGG's reference pathway by orthology. The organism may not use every step.
Only part of this genome's gene assignments is listed here.
Class: Metabolism > Amino acid metabolism

Reactions
L-Tryptophan => L-Formylkynurenine. L-Tryptophan + Oxygen <=> L-Formylkynurenine (R00678, EC 1.13.11.52). Catalysed by indoleamine 2,3-dioxygenase: H2LOC_020715.
5-Hydroxy-L-tryptophan => Serotonin. 5-Hydroxy-L-tryptophan <=> Serotonin + CO2 (R02701, EC 4.1.1.28). Catalysed by aromatic-L-amino-acid/L-tryptophan decarboxylase: H2LOC_015010.
L-Tryptophan => Tryptamine. L-Tryptophan <=> Tryptamine + CO2 (R00685, EC 4.1.1.105, 4.1.1.28). Catalysed by aromatic-L-amino-acid/L-tryptophan decarboxylase: H2LOC_015010.
3-Hydroxyanthranilate => Cinnavalininate. 2 3-Hydroxyanthranilate + 4 Oxygen <=> Cinnavalininate + 2 Superoxide + 2 Hydrogen peroxide + 2 H+ (R02670, EC 1.11.1.21). Catalysed by catalase-peroxidase: katG (H2LOC_020800).
(Indol-3-yl)acetamide => Indole-3-acetate. (Indol-3-yl)acetamide + H2O <=> Indole-3-acetate + Ammonia (R03096, EC 3.5.1.4). Catalysed by amidase: H2LOC_016195.
3-Hydroxykynurenamine => 4,8-Dihydroxyquinoline. 3-Hydroxykynurenamine + Oxygen <=> 4,8-Dihydroxyquinoline + Ammonia + Hydrogen peroxide (R04907, EC 1.4.3.4). Catalysed by monoamine oxidase: H2LOC_003465.
2-Oxoadipate => Glutaryl-CoA. 2-Oxoadipate + CoA + NAD+ <=> Glutaryl-CoA + CO2 + NADH + H+ (R01933, EC 1.2.1.-). Catalysed by dihydrolipoyl dehydrogenase: lpdA (H2LOC_002020), H2LOC_015770; 2-oxoglutarate dehydrogenase E2 component (dihydrolipoamide succinyltransferase): odhB (H2LOC_017565).
Crotonoyl-CoA => (S)-3-Hydroxybutanoyl-CoA. (S)-3-Hydroxybutanoyl-CoA <=> Crotonoyl-CoA + H2O (R03026, EC 4.2.1.17). Catalysed by enoyl-CoA hydratase: H2LOC_020545; 3-hydroxyacyl-CoA dehydrogenase / enoyl-CoA hydratase / 3-hydroxybutyryl-CoA epimerase: H2LOC_019570.
(S)-3-Hydroxybutanoyl-CoA => Acetoacetyl-CoA. (S)-3-Hydroxybutanoyl-CoA + NAD+ <=> Acetoacetyl-CoA + NADH + H+ (R01975, EC 1.1.1.35). Catalysed by 3-hydroxyacyl-CoA dehydrogenase / enoyl-CoA hydratase / 3-hydroxybutyryl-CoA epimerase: H2LOC_019570.
Acetoacetyl-CoA => Acetyl-CoA. 2 Acetyl-CoA <=> CoA + Acetoacetyl-CoA (R00238, EC 2.3.1.9). Catalysed by acetyl-CoA C-acetyltransferase: H2LOC_002470, H2LOC_016980, H2LOC_019565.
5-Hydroxy-L-tryptophan => 5-Hydroxy-N-formylkynurenine. 5-Hydroxy-L-tryptophan + Oxygen <=> 5-Hydroxy-N-formylkynurenine (R02702, EC 1.13.11.52). Catalysed by indoleamine 2,3-dioxygenase: H2LOC_020715.
5-Hydroxykynurenine => 5-Hydroxykynurenamine. 5-Hydroxykynurenamine + CO2 <=> 5-Hydroxykynurenine (R04909, EC 4.1.1.28). Catalysed by aromatic-L-amino-acid/L-tryptophan decarboxylase: H2LOC_015010.
5-Hydroxykynurenamine => 4,6-Dihydroxyquinoline. 5-Hydroxykynurenamine + H2O + Oxygen <=> 4,6-Dihydroxyquinoline + Ammonia + Hydrogen peroxide + H2O (R04908, EC 1.4.3.4). Catalysed by monoamine oxidase: H2LOC_003465.
Serotonin => 5-Hydroxyindoleacetaldehyde. Serotonin + H2O + Oxygen <=> 5-Hydroxyindoleacetaldehyde + Ammonia + Hydrogen peroxide (R02908, EC 1.4.3.4). Catalysed by monoamine oxidase: H2LOC_003465.
Serotonin => Formyl-5-hydroxykynurenamine. Serotonin + Oxygen <=> Formyl-5-hydroxykynurenamine (R02909, EC 1.13.11.52). Catalysed by indoleamine 2,3-dioxygenase: H2LOC_020715.
Melatonin => Formyl-N-acetyl-5-methoxykynurenamine. Melatonin + Oxygen <=> Formyl-N-acetyl-5-methoxykynurenamine (R03628, EC 1.13.11.52). Catalysed by indoleamine 2,3-dioxygenase: H2LOC_020715.
Tryptamine => Indole-3-acetaldehyde. Tryptamine + H2O + Oxygen <=> Indole-3-acetaldehyde + Ammonia + Hydrogen peroxide (R02173, EC 1.4.3.4). Catalysed by monoamine oxidase: H2LOC_003465.
